Organism: Galdieria sulphuraria
Source: MapMan bin assignment (Mercator4 X4, Ensembl Plants 39)

Genes assigned to this bin (1):
- Gasu_27540 (clathrin, heavy polypeptide)

MapMan bin: Vesicle trafficking > clathrin coated vesicle (CCV) machinery > clathrin triskelion > heavy chain
Identifier: 22.1.1.1
Parent bin: Vesicle trafficking > clathrin coated vesicle (CCV) machinery > clathrin triskelion
